Pyrimidine salvage in Flexistipes sinusarabici DSM 4947

Genome GCF_000218625.1 (Deferribacterota); 4 of 11 orthologous groups present.

- SsnA, Cytosine deaminase (COG0402; EC 3.5.4.1): FLEXSI_RS07290 (WP_013886567.1, 428 aa)
  cytosine + H2O + H(+) = uracil + NH4(+)
- Upp, Uracil phosphoribosyltransferase (COG0035; EC 2.4.2.9): FLEXSI_RS05345 (WP_013886204.1, 211 aa)
  UMP + diphosphate = 5-phospho-alpha-D-ribose 1-diphosphate + uracil
- PyrR, Uracil phosphoribosyltransferase (COG2065; EC 2.4.2.9): FLEXSI_RS03580 (WP_013885893.1, 192 aa)
  UMP + diphosphate = 5-phospho-alpha-D-ribose 1-diphosphate + uracil
- NrdA, Ribonucleotide reductase alpha subunit (COG0209; EC 1.17.4.1): FLEXSI_RS05670 (WP_013886266.1, 794 aa)
  a 2'-deoxyribonucleoside 5'-diphosphate + [thioredoxin]-disulfide + H2O = a ribonucleoside 5'-diphosphate + [thioredoxin]-dithiol
Not found in this genome: Cdd (COG0295), Udk (COG0572), DeoA (COG0213), NrdB (COG0208), Tdk (COG1435), Udp (COG2820), URH1 (COG1957)
